Dimethylallyl diphosphate biosynthesis in Mariprofundus erugo

Class: Isoprenoid biosynthesis. Proteins placed by automatic annotation (unreviewed entries).

Sub-pathway: dimethylallyl diphosphate from (2E)-4-hydroxy-3-methylbutenyl diphosphate
Step 1 of 1: 4-hydroxy-3-methylbut-2-enyl diphosphate reductase (EC 1.17.7.4). Genes: ispH (FEF65_10235, A0A5R9GR96)
  isopentenyl diphosphate + 2 oxidized [2Fe-2S]-[ferredoxin] + H2O = (2E)-4-hydroxy-3-methylbut-2-enyl diphosphate + 2 reduced [2Fe-2S]-[ferredoxin] + 2 H(+) [RHEA:24488]
  dimethylallyl diphosphate + 2 oxidized [2Fe-2S]-[ferredoxin] + H2O = (2E)-4-hydroxy-3-methylbut-2-enyl diphosphate + 2 reduced [2Fe-2S]-[ferredoxin] + 2 H(+) [RHEA:24825]
